inosine-5'-phosphate biosynthesis II in Enterocloster clostridioformis
Subsystem of YL32 (AGStecher/OMM12-Resource), a genome-scale metabolic model of Enterocloster clostridioformis. It holds 3 reactions and 2 genes.

1. N6-(1,2-dicarboxyethyl)AMP AMP-lyase (fumarate-forming), EC 4.3.2.2
   Adenylosuccinate <-> AMP + Fumarate  (cytosol)
   Genes: QQR00956_1
   KEGG R01083; MetaNetX MNXR95493

2. 1-(5'-Phosphoribosyl)-5-amino-4-(N-succinocarboxamide)-imidazole AMP-lyase, EC 4.3.2.2
   SAICAR <-> H+ + Fumarate + AICAR  (cytosol)
   Genes: QQR00956_1
   MetaNetX MNXR95494

3. 1-(5-Phosphoribosyl)-5-amino-4-carboxyimidazole:L-aspartate ligase (ADP-forming), EC 6.3.2.6
   ATP + L-Aspartate + 5'-Phosphoribosyl-4-carboxy-5-aminoimidazole -> Phosphate + H+ + ADP + SAICAR  (cytosol)
   Genes: QQR00958_1
   MetaNetX MNXR103158